# Sulfur metabolism - Thiomicrorhabdus xiamenensis
KEGG pathway txa00920
Organism: Thiomicrorhabdus xiamenensis (Prokaryotes > Bacteria > other Gammaproteobacteria > Thiomicrorhabdus)
Derived from the reference map by orthology, which does not show that the pathway is active here.
Class: Metabolism > Energy metabolism

Sulfur is an essential element for life and the metabolism of organic sulfur compounds plays an important role in the global sulfur cycle. Sulfur occurs in various oxidation states ranging from +6 in sulfate to -2 in sulfide (H2S). Sulfate reduction can occur in both an energy consuming assimilatory pathway and an energy producing dissimilatory pathway. The assimilatory pathway, which is found in a wide range of organisms, produces reduced sulfur compounds for the biosynthesis of S-containing amino acids and does not lead to direct excretion of sulfide. In the dissimilatory pathway, which is restricted to obligatory anaerobic bacterial and archaeal lineages, sulfate (or sulfur) is the terminal electron acceptor of the respiratory chain producing large quantities of inorganic sulfide. Both pathways start from the activation of sulfate by reaction with ATP to form adenylyl sulfate (APS). In the assimilatory pathway APS is converted to 3'-phosphoadenylyl sulfate (PAPS) and then reduced to sulfite, and sulfite is further reduced to sulfide by the assimilatory sulfite reductase. In the dissimilatory pathway APS is directly reduced to sulfite, and sulfite is further reduced to sulfide by the dissimilatory sulfite reductase. The capacity for oxidation of sulfur is quite widespread among bacteria and archaea, comprising phototrophs and chemolithoautotrophs. The SOX (sulfur-oxidation) system is a well-known sulfur oxidation pathway and is found in both photosynthetic and non-photosynthetic sulfur-oxidizing bacteria. Green sulfur bacteria and purple sulfur bacteria carry out anoxygenic photosynthesis with reduced sulfur compounds such as sulfide and elemental sulfur, as well as thiosulfate (in some species with the SOX system), as the electron donor for photoautotrophic growth. In some chemolithoautotrophic sulfur oxidizers (such as Thiobacillus denitrificans), it has been suggested that dissimilatory sulfur reduction enzymes operate in the reverse direction, forming a sulfur oxidation pathway from sulfite to APS and then to sulfate.

## Reactions
- Sulfite <=> Hydrogen sulfide. Hydrogen sulfide + 3 NADP+ + 3 H2O <=> Sulfite + 3 NADPH + 3 H+ (R00858, EC 1.8.1.2). Catalysed by sulfite reductase (NADPH) flavoprotein alpha-component: HQN79_01825.
- L-Serine => O-Acetyl-L-serine. L-Serine + Acetyl-CoA <=> O-Acetyl-L-serine + CoA (R00586, EC 2.3.1.30). Catalysed by serine O-acetyltransferase: cysE (HQN79_03865).
- Thiosulfate => Sulfate. Thiosulfate + 5 H2O + 8 Ferricytochrome c <=> 2 Sulfate + 8 Ferrocytochrome c + 10 H+ (R10151). Catalysed by L-cysteine S-thiosulfotransferase: soxA (HQN79_03800); L-cysteine S-thiosulfotransferase: soxX (HQN79_03815); S-sulfosulfanyl-L-cysteine sulfohydrolase: HQN79_07555; sulfane dehydrogenase subunit SoxC: soxC (HQN79_00770); sulfur-oxidizing protein SoxY: soxY (HQN79_03810); sulfur-oxidizing protein SoxZ: soxZ (HQN79_03805); S-disulfanyl-L-cysteine oxidoreductase SoxD: HQN79_00775.
- Hydrogen sulfide => Sulfur. Hydrogen sulfide + 2 Ferricytochrome c <=> Sulfur + 2 Ferrocytochrome c + 2 H+ (R09499, EC 1.8.2.3). Catalysed by sulfide dehydrogenase [flavocytochrome c] flavoprotein chain: HQN79_01690, HQN79_02805, HQN79_04075, HQN79_06995; cytochrome subunit of sulfide dehydrogenase: HQN79_02810, HQN79_04080, HQN79_06990.
- 3'-Phosphoadenylyl sulfate => Adenylyl sulfate. 3'-Phosphoadenylyl sulfate + H2O <=> Adenylyl sulfate + Orthophosphate (R00508, EC 3.1.3.7). Catalysed by 3'(2'), 5'-bisphosphate nucleotidase: cysQ (HQN79_09820).
- O-Succinyl-L-homoserine + Hydrogen sulfide => Succinate + L-Homocysteine. O-Succinyl-L-homoserine + Hydrogen sulfide <=> L-Homocysteine + Succinate (R01288, EC 2.5.1.-). Catalysed by O-succinylhomoserine sulfhydrylase: HQN79_04410.
- Hydrogen sulfide => Polysulfide. n Hydrogen sulfide + n Quinone <=> Polysulfide + n Hydroquinone (R10152, EC 1.8.5.4). Catalysed by sulfide:quinone oxidoreductase: HQN79_05220, HQN79_06610.
- Thiosulfate => Sulfite. Thiosulfate + Cyanide ion <=> Sulfite + Thiocyanate (R01931, EC 2.8.1.1). Catalysed by thiosulfate/3-mercaptopyruvate sulfurtransferase: HQN79_11410.
- L-Homoserine => O-Succinyl-L-homoserine. Succinyl-CoA + L-Homoserine <=> CoA + O-Succinyl-L-homoserine (R01777, EC 2.3.1.46). Catalysed by homoserine O-acetyltransferase/O-succinyltransferase: HQN79_00310, HQN79_02375.

## Other genes on the map
- HQN79_07210: MBL fold metallo-hydrolase

## Modules complete in this genome
- Sulfur oxidation, SOX system, thiosulfate => sulfate (M00595)
- Sulfide oxidation, sulfide => sulfur (M00985)
